Adenosylcobalamin Salvage from Cobinamide (SMP0455246, PW473153)

Organism: Parabacteroides sp. 20_3
Category: Metabolite Pathway / Metabolic
Propagated by homology from SMP0001898

Summary:
Cobinamide is incorporated from the extracellular space through a transport system into the cytosol. Once inside the cytosol, cobinamide interacts with ATP through a cobinamide adenosyl transferase resulting in the release of a triphosphate and an adenosylcobinamide. The latter compound is then phosphorylated through an ATP-dependent cobinamide kinase resulting in the release of ADP, a hydrogen ion and adenosyl-cobinamide phosphate. This last compound then interacts with GTP and a hydrogen ion through a cobinamide-P guanylyltransferase resulting in the release of a pyrophosphate and an adenosylcobinamide-GDP. A dimethylbenzimidazole interacts with a nicotinate D-ribonucleotide through a nicotinate-nucleotide dimethylbenzumidazole phosphoribosyltransferase resulting in the release of a nicotinate, a hydrogen ion and an alpha-ribazole 5' phosphate. The adenosylcobinamide-GDP and the alpha-ribazole 5' phosphate interact together through a cobalamin 5' phosphate synthase resulting in the release of a hydrogen ion, a GMP and Adenosylcobalamin 5'-phosphate. The latter compound then interacts with a water molecule through an adenosylcbalamin 5' phosphate phosphatase resulting in the release of a phosphate and a coenzyme B12. Likewise a cobalamin molecule can interact with ATP through a cobalamin adenosyltransferase resulting in the release of a triphosphate and a coenzyme B12

Proteins:
Iron ABC transporter permease; ABC transporter; Cell division protein FtsA; Transporter; Kinase; Nicotinate-nucleotide--dimethylbenzimidazole phosphoribosyltransferase; Adenosylcobinamide-GDP ribazoletransferase; Alpha-ribazole phosphatase; Thioredoxin

Genes in the diagram:
DXC95_12845, DXC95_01040, DXC95_02335, ftsA, DXC95_13010, DXC95_00705, DXC95_14560, cobT, cobS, cobC, DXC95_05930, DXC95_11265

Compounds and other labels in the diagram:
ABC Transporter; Adenosine diphosphate; Adenosine triphosphate; adenosylcobalamin 5'-phosphate; Adenosyl cobinamide; Adenosylcobinamide-GDP; Adenosyl cobinamide phosphate; Cell division protein FtsA; Cobalamin; Cobinamide; coenzyme B12; Cyanocobalamin; Dimethylbenzimidazole; Guanosine triphosphate; Hydrogen Ion; N1-(5-Phospho-a-D-ribosyl)-5,6-dimethylbenzimidazole; nicotinate β-D-ribonucleotide; Nicotinic acid; Phosphate; Protein; Pyrophosphate; Thioredoxin; Triphosphate; Water